One subsystem of EMBL GEMs Bacillus humi DSM 16318, a genome-scale metabolic model of Bacillus humi DSM 16318: 37 reactions and 31 genes.
The model file names no subsystems; reactions are grouped by the subsystem or pathway that their identifiers have in BiGG, VMH, KEGG or MetaCyc, so a group may be only a fragment of its pathway.

1. 4 aminobutyrate reversible transport in via proton symport
   4-Aminobutanoate [extracellular space] + H+ [extracellular space] <=> 4-Aminobutanoate [cytosol] + H+ [cytosol]

2. Acetoacetate transport via proton symport
   Acetoacetate [extracellular space] + H+ [extracellular space] <=> Acetoacetate [cytosol] + H+ [cytosol]
   Genes: WP_057997203.1

3. Acetaldehyde reversible transport
   Acetaldehyde [extracellular space] <=> Acetaldehyde [cytosol]
   Genes: none (spontaneous)

4. L alanine reversible transport via proton symport
   L-Alanine [extracellular space] + H+ [extracellular space] <=> L-Alanine [cytosol] + H+ [cytosol]
   Genes: WP_057999621.1

5. D arabinose reversible transport
   D Arabinose [extracellular space] <=> D Arabinose [cytosol]

6. L arganine reversible transport via proton symport
   L-Arginine [extracellular space] + H+ [extracellular space] => L-Arginine [cytosol] + H+ [cytosol]
   Genes: WP_057998257.1

7. Butyrate transport via proton symport, reversible
   Butyrate (n-C4:0) [extracellular space] + H+ [extracellular space] <=> Butyrate (n-C4:0) [cytosol] + H+ [cytosol]
   Genes: WP_057997203.1

8. Benzoate transport (diffusion)
   Benzoate [extracellular space] <=> Benzoate [cytosol]
   Genes: none (spontaneous)

9. Lysine/Cadaverine antiporter
   1,5-Diaminopentane [cytosol] + H+ [extracellular space] + L-Lysine [extracellular space] => H+ [cytosol] + L-Lysine [cytosol] + 1,5-Diaminopentane [extracellular space]

10. Choline transport via proton symport
   Choline [extracellular space] + H+ [extracellular space] <=> Choline [cytosol] + H+ [cytosol]
   Genes: WP_057997765.1

11. CO2 transporter via diffusion
   CO2 [extracellular space] <=> CO2 [cytosol]
   Genes: none (spontaneous)

12. Deoxycytidine transport in via proton symport
   Deoxycytidine [extracellular space] + H+ [extracellular space] => Deoxycytidine [cytosol] + H+ [cytosol]
   Genes: WP_057998007.1

13. Deoxyribose transport via ABC system
   ATP [cytosol] + H2O [cytosol] + Deoxyribose [extracellular space] => ADP [cytosol] + H+ [cytosol] + Phosphate [cytosol] + Deoxyribose [cytosol]
   Genes: WP_057996681.1 and WP_057998929.1 and WP_057998931.1 and WP_057998932.1

14. Ethanolamine transport via diffusion  extracellular
   Ethanolamine [extracellular space] <=> Ethanolamine [cytosol]

15. L-fucose transport via proton symport
   L-Fucose [extracellular space] + H+ [extracellular space] <=> L-Fucose [cytosol] + H+ [cytosol]

16. Glyceraldehyde facilitated diffusion
   D-Glyceraldehyde [extracellular space] <=> D-Glyceraldehyde [cytosol]

17. Guanine reversible transport via proton symport
   Guanine [extracellular space] + H+ [extracellular space] => Guanine [cytosol] + H+ [cytosol]
   Genes: WP_057998153.1 or WP_058000347.1

18. H2O transport via diffusion
   H2O [extracellular space] <=> H2O [cytosol]
   Genes: none (spontaneous)

19. H2St
   Hydrogen sulfide [extracellular space] <=> Hydrogen sulfide [cytosol]
   Genes: none (spontaneous)

20. Hypoxanthine reversible transport via proton symport
   H+ [extracellular space] + Hypoxanthine [extracellular space] => H+ [cytosol] + Hypoxanthine [cytosol]
   Genes: WP_057998153.1 or WP_058000347.1

21. L-idonate transport via proton symport, reversible, EC 3.6.3
   H+ [extracellular space] + L-Idonate [extracellular space] <=> H+ [cytosol] + L-Idonate [cytosol]

22. Potassium reversible transport  via proton symport
   H+ [extracellular space] + Potassium [extracellular space] => H+ [cytosol] + Potassium [cytosol]
   Genes: WP_057996549.1 and WP_057996760.1

23. Sodium proton antiporter  HNA is 11
   Sodium [cytosol] + H+ [extracellular space] => H+ [cytosol] + Sodium [extracellular space]
   Genes: WP_057996461.1 or WP_057997206.1 or WP_057999536.1 or WP_057999576.1 or WP_057999577.1 or WP_057999578.1 or WP_057999579.1 or WP_057999580.1 or WP_057999698.1 or WP_083497414.1

24. Sodium proton antiporter (H:NA is 1.5)
   2 Sodium [cytosol] + 3 H+ [extracellular space] => 3 H+ [cytosol] + 2 Sodium [extracellular space]
   Genes: WP_083497374.1

25. Ammonia reversible transport
   Ammonium [extracellular space] <=> Ammonium [cytosol]
   Genes: none (spontaneous)

26. Nmntp
   H+ [extracellular space] + NMN [extracellular space] => H+ [cytosol] + NMN [cytosol]

27. NO transport (diffusion)
   Nitric oxide [extracellular space] <=> Nitric oxide [cytosol]

28. O2 transport  diffusion
   O2 [extracellular space] <=> O2 [cytosol]
   Genes: none (spontaneous)

29. Phosphate reversible transport via symport
   H+ [extracellular space] + Phosphate [extracellular space] <=> H+ [cytosol] + Phosphate [cytosol]
   Genes: WP_057996208.1 or WP_058000420.1

30. Pantothenate reversible transport via proton symport
   H+ [extracellular space] + (R)-Pantothenate [extracellular space] <=> H+ [cytosol] + (R)-Pantothenate [cytosol]
   Genes: WP_058000412.1

31. Pantothenate sodium symporter
   Sodium [extracellular space] + (R)-Pantothenate [extracellular space] <=> Sodium [cytosol] + (R)-Pantothenate [cytosol]
   Genes: WP_057996703.1

32. L proline reversible transport via proton symport
   H+ [extracellular space] + L-Proline [extracellular space] <=> H+ [cytosol] + L-Proline [cytosol]
   Genes: WP_057998191.1

33. Na+/Proline-L symporter
   Sodium [extracellular space] + L-Proline [extracellular space] => Sodium [cytosol] + L-Proline [cytosol]
   Genes: WP_057996126.1

34. Spermidine transport out via proton antiport
   Spermidine [cytosol] + H+ [extracellular space] => H+ [cytosol] + Spermidine [extracellular space]
   Genes: WP_057998123.1

35. Succinate transport via proton symport
   H+ [extracellular space] + Succinate [extracellular space] <=> H+ [cytosol] + Succinate [cytosol]

36. Thiamine transport in via proton symport
   H+ [extracellular space] + Thiamin [extracellular space] => H+ [cytosol] + Thiamin [cytosol]

37. Uridine transport in via proton symport
   H+ [extracellular space] + Uridine [extracellular space] => H+ [cytosol] + Uridine [cytosol]
   Genes: WP_057998007.1

Subsystem: Transport, extracellular